Protein translocation > peroxisome > importomer translocation system > cargo-receptor docking complex > component Pex14
Capsicum annuum, MapMan bin assignment (PLAZA 5.0)

Identifier: 23.4.1.2.2
Parent bin: Protein translocation > peroxisome > importomer translocation system > cargo-receptor docking complex

Genes assigned to this bin (2):
- CAN.G628.79
- CAN.G781.12
